AMP biosynthesis via salvage pathway in Streptomyces griseoviridis

Class: Purine metabolism. Proteins placed by automatic annotation (unreviewed entries).

Sub-pathway: AMP from adenine
Step 1 of 1: adenine phosphoribosyltransferase (EC 2.4.2.7). Genes: apt (DDJ31_07035, A0A3Q9KZZ2)
  AMP + diphosphate = 5-phospho-alpha-D-ribose 1-diphosphate + adenine [RHEA:16609]
